# TMEM135
Organism: Homo sapiens

Predicted complexes listed under this subunit:
TMEM135, SMPD3 [hu.MAP2, hu.MAP3]